cycloartenol biosynthesis

Organism: Spirodela polyrhiza
Source: SpirodelaCyc enzyme list, placed on PMN pathways by enzyme name (computationally predicted pathway/genome database)

Identifier: PWY-8028
Pathway class: Sterol Biosynthesis; Triterpenoid Biosynthesis
Linked pathways: cycloartenol -> ergosterol biosynthesis II; (3S)-2,3-epoxy-2,3-dihydrosqualene -> epoxysqualene biosynthesis
Evidence in the reference record: experimental
References: PMID 18154734

Summary (from the reference record of this pathway):
Oxidosqualene cyclases (OSCs) are among the most conserved sterol bosynthetic enzymes at the sequence level, and homologues have been detected in all species capable of sterol synthesis. There are two main types of sterols-producing OSCs based on the end product of the cyclization: EC 5.4.99.7, lanosterol synthase, which is found in animals, fungi, choanozoa, trypanosomatids, dinoflagellates, and some bacteria such as Methylococcus capsulatus; and EC 5.4.99.8, cycloartenol synthase, which is found in higher plants, red and green algae, amoebozoa, diatoms, euglenids, heterolobosea and some bacteria such as Stigmatella aurantiaca (see cycloartenol biosynthesis) [PMID 12519197, 24596261]. A rare third type is EC 5.4.99.47, parkeol synthase [PMID 21526825]. The reaction catalyzed by OSCs is remarkably complex [PMID 16754609]. The key steps in the cyclization include: 1. Positioning of squalene 2,3-epoxide in a prefolded configuration within the active site. 2. Protonation of the epoxide group by a catalytic acid. 3. Ring formation, during which cation intermediates are stabilized by cation–π interactions with aromatic residues of the active site, followed by migration of the cation out to C20. 4. Skeletal rearrangement via hydride- and methyl-shifts (largely spontaneous) as the proton migrates back to a region of high π-electron density around the B/C rings. 5. Deprotonation by basic residues to quench the final protosteryl cation; the position of the deprotonation determines the OSC product (lanosterol versus cycloartenol). It has been proposed that the ancestral sterol biosynthesis pathway produced cycloartenol as a final product, and that the evolution of the pathway beyond cycloartenol took place only as a result of the rising concentrations of oxygen in the atmosphere following the onset of photosynthesis [PMID 9383366].

Reactions in order:
1. (3S)-2,3-epoxy-2,3-dihydrosqualene => cycloartenol (EC 5.4.99.8; CYCLOARTENOL-SYNTHASE-RXN)
   enzyme: cycloartenol synthase, encoded by SPIPO10G0001000

Genes (1): SPIPO10G0001000
